MapMan bin: Secondary metabolism > phenolics > p-coumaroyl-CoA biosynthesis > p-coumarate:CoA ligase (4CL)
Species: Capsicum annuum
Database: MapMan bin assignment (PLAZA 5.0)
Identifier: 9.2.1.3
Parent bin: Secondary metabolism > phenolics > p-coumaroyl-CoA biosynthesis

Genes assigned to this bin (3):
- CAN.G1008.26
- CAN.G1089.5
- CAN.G1495.1
